D-alanine biosynthesis in Acidiluteibacter ferrifornacis

Class: Amino-acid biosynthesis. Proteins placed by automatic annotation (unreviewed entries).

Sub-pathway: D-alanine from L-alanine
Step 1 of 1: alanine racemase (EC 5.1.1.1). Genes: GQN54_03465 (A0A6N9NH49), alr (GQN54_13280, A0A6N9NRP6)
  L-alanine = D-alanine [RHEA:20249]
